A KEGG organism pathway
Organism: Methylocapsa sp. D3K7 (Prokaryotes > Bacteria > Alphaproteobacteria > Methylocapsa)
The steps and any description are KEGG's general ones. This genome's genes are matched to them by orthology.

## Reactions
L-Tyrosine <=> 3-(4-Hydroxyphenyl)pyruvate. L-Tyrosine + 2-Oxoglutarate <=> 3-(4-Hydroxyphenyl)pyruvate + L-Glutamate (R00734, EC 2.6.1.1, 2.6.1.9). Catalysed by aspartate aminotransferase: QEV83_05580; histidinol-phosphate aminotransferase: QEV83_06255.
Prephenate => 3-(4-Hydroxyphenyl)pyruvate. Prephenate + NAD+ <=> 3-(4-Hydroxyphenyl)pyruvate + CO2 + NADH + H+ (R01728, EC 1.3.1.12). Catalysed by cyclohexadieny/prephenate dehydrogenase: QEV83_06260.

Name of this pathway: Novobiocin biosynthesis - Methylocapsa sp. D3K7
KEGG pathway medk00401
Class: Metabolism > Biosynthesis of other secondary metabolites
